Organism: Lotus japonicus
Source: MapMan bin assignment (MapMan store resource 543)

Genes assigned to this bin (2):
- lotjagi5g1v0263700
- lotjagi1g1v0768100

MapMan bin: Protein homeostasis > ubiquitin-proteasome system > ubiquitin-fold protein conjugation > Cullin-based ubiquitylation complexes > CUL3-BTB E3 ubiquitin ligase complexes > BTB/POZ substrate adaptor activities > substrate adaptor (SETH6)
Identifier: 19.2.2.8.2.2.11
Parent bin: Protein homeostasis > ubiquitin-proteasome system > ubiquitin-fold protein conjugation > Cullin-based ubiquitylation complexes > CUL3-BTB E3 ubiquitin ligase complexes > BTB/POZ substrate adaptor activities
